One subsystem of Lelliottia_amnigena_S13_bc13_testmultiplegenomes (TheMEMOLab/SalmonMicrobialGenomeAtlas_SMGA), a genome-scale metabolic model of Lelliottia amnigena: 24 reactions and 30 genes.

reaction | equation | compartment | EC | gene rule | PMID
aspartate kinase, irreversible | L-aspartate + ATP -> 4-Phospho-L-aspartate + ADP | cytosol | - | Lelliottia_amnigena_S13_bc13__testmultiplegenomes.RAST.CDS.4012 or Lelliottia_amnigena_S13_bc13__testmultiplegenomes.RAST.CDS.3203 or Lelliottia_amnigena_S13_bc13__testmultiplegenomes.RAST.CDS.3584 | -
aspartate-semialdehyde dehydrogenase | L-Aspartate 4-semialdehyde + NADP+ + phosphate <-> 4-Phospho-L-aspartate + H+ + NADPH | cytosol | 1.2.1.11 | Lelliottia_amnigena_S13_bc13__testmultiplegenomes.RAST.CDS.4243 | -
L-allo-threonine dehydrogenase | L-Allo-threonine + NADP+ <-> L-2-amino-3-oxobutanoic acid + H+ + NADPH | cytosol | 1.1.1.381 | Lelliottia_amnigena_S13_bc13__testmultiplegenomes.RAST.CDS.1553 | -
L-2-amino-3-oxobutanoate decarboxylation (spontaneous) | L-2-amino-3-oxobutanoic acid + H+ -> ammonioacetone + CO2 | cytosol | 1.1.1.381 | Lelliottia_amnigena_S13_bc13__testmultiplegenomes.RAST.CDS.1553 | -
Aminoacetone:Oxygen Oxidoreductase (Deaminating) (Flavin-Containing) | ammonioacetone + H2O + O2 -> Hydrogen peroxide + methylglyoxal + Ammonium | cytosol | 1.4.3.21, 1.4.3.4, 1.4.3.6 | Lelliottia_amnigena_S13_bc13__testmultiplegenomes.RAST.CDS.2212 | -
choline dehydrogenase | Choline + NAD+ -> betaine aldehyde + H+ + NADH | cytosol | 1.1.1, 1.1.1.1 | Lelliottia_amnigena_S13_bc13__testmultiplegenomes.RAST.CDS.3686 or Lelliottia_amnigena_S13_bc13__testmultiplegenomes.RAST.CDS.4473 or Lelliottia_amnigena_S13_bc13__testmultiplegenomes.RAST.CDS.954 or Lelliottia_amnigena_S13_bc13__testmultiplegenomes.RAST.CDS.1892 or Lelliottia_amnigena_S13_bc13__testmultiplegenomes.RAST.CDS.1893 | -
glycerate dehydrogenase | H+ + 3-hydroxypyruvate + NADH <-> D-glycerate + NAD+ | cytosol | - | Lelliottia_amnigena_S13_bc13__testmultiplegenomes.RAST.CDS.2152 | -
homoserine dehydrogenase (NADH) | L-homoserine + NAD+ <-> L-Aspartate 4-semialdehyde + H+ + NADH | cytosol | - | Lelliottia_amnigena_S13_bc13__testmultiplegenomes.RAST.CDS.3203 or Lelliottia_amnigena_S13_bc13__testmultiplegenomes.RAST.CDS.4012 | -
homoserine dehydrogenase (NADPH) | L-homoserine + NADP+ <-> L-Aspartate 4-semialdehyde + H+ + NADPH | cytosol | 1.1.1.3 | Lelliottia_amnigena_S13_bc13__testmultiplegenomes.RAST.CDS.4012 or Lelliottia_amnigena_S13_bc13__testmultiplegenomes.RAST.CDS.3203 | -
homoserine kinase | ATP + L-homoserine -> ADP + H+ + O-phosphonato-L-homoserine(2-) | cytosol | 2.7.1.39 | Lelliottia_amnigena_S13_bc13__testmultiplegenomes.RAST.CDS.3202 | -
Threonine Synthase | H2O + O-phosphonato-L-homoserine(2-) -> phosphate + L-threonine | cytosol | 4.2.3.1 | Lelliottia_amnigena_S13_bc13__testmultiplegenomes.RAST.CDS.3200 or Lelliottia_amnigena_S13_bc13__testmultiplegenomes.RAST.CDS.3201 | -
Threonine aldolase | L-threonine -> Acetaldehyde + Glycine | cytosol | - | Lelliottia_amnigena_S13_bc13__testmultiplegenomes.RAST.CDS.2352 | -
glycine-cleavage complex | Glycine + H+ + Lipoylprotein -> S-Aminomethyldihydrolipoylprotein + CO2 | cytosol | 1.4.4.2 | Lelliottia_amnigena_S13_bc13__testmultiplegenomes.RAST.CDS.4857 | -
glycine cleavage complex | S-Aminomethyldihydrolipoylprotein + 5,6,7,8-Tetrahydrofolate -> Dihydrolipolprotein + 5,10-Methylenetetrahydrofolate + Ammonium | cytosol | 2.1.2.10 | Lelliottia_amnigena_S13_bc13__testmultiplegenomes.RAST.CDS.4855 and Lelliottia_amnigena_S13_bc13__testmultiplegenomes.RAST.CDS.4856 | -
glycine-cleavage complex | Dihydrolipolprotein + NAD+ -> H+ + Lipoylprotein + NADH | cytosol | 1.8.1.4 | Lelliottia_amnigena_S13_bc13__testmultiplegenomes.RAST.CDS.3089 | -
Glycine Hydroxymethyltransferase, Reversible | L-serine + 5,6,7,8-Tetrahydrofolate <-> Glycine + H2O + 5,10-Methylenetetrahydrofolate | cytosol | 2.1.2.1 | Lelliottia_amnigena_S13_bc13__testmultiplegenomes.RAST.CDS.54 | -
glycine C-acetyltransferase irreversible | Acetyl-CoA + Glycine -> L-2-amino-3-oxobutanoic acid + CoA | cytosol | - | Lelliottia_amnigena_S13_bc13__testmultiplegenomes.RAST.CDS.3712 | -
L-threonine dehydrogenase | NAD+ + L-threonine -> L-2-amino-3-oxobutanoic acid + H+ + NADH | cytosol | 1.1.1.103 | Lelliottia_amnigena_S13_bc13__testmultiplegenomes.RAST.CDS.3711 | -
L-Threonine Deaminase | L-threonine -> 2-Oxobutanoate + Ammonium | cytosol | 4.3.1.19 | (Lelliottia_amnigena_S13_bc13__testmultiplegenomes.RAST.CDS.4595 or Lelliottia_amnigena_S13_bc13__testmultiplegenomes.RAST.CDS.4594) or Lelliottia_amnigena_S13_bc13__testmultiplegenomes.RAST.CDS.4040 | -
3-Phospho-D-glycerateNAD+ 2-oxidoreductase | 3-Phospho-D-glycerate + NAD+ <-> 3-phosphonatooxypyruvate(3-) + H+ + NADH | cytosol | - | Lelliottia_amnigena_S13_bc13__testmultiplegenomes.RAST.CDS.4848 | -
Phosphoserine Transaminase | 3-phosphonatooxypyruvate(3-) + L-glutamate -> 2-Oxoglutarate + O-Phospho-L-serine | cytosol | 2.6.1.52 | Lelliottia_amnigena_S13_bc13__testmultiplegenomes.RAST.CDS.2299 | -
Phosphoserine Phosphatase (L-Serine) | H2O + O-Phospho-L-serine -> phosphate + L-serine | cytosol | 3.1.3.3 | Lelliottia_amnigena_S13_bc13__testmultiplegenomes.RAST.CDS.3224 | -
d_Serine deaminase | D-serine -> Ammonium + Pyruvate | cytosol | 4.3.1.18 | Lelliottia_amnigena_S13_bc13__testmultiplegenomes.RAST.CDS.3833 | -
L-allo-Threonine Aldolase | L-Allo-threonine -> Acetaldehyde + Glycine | cytosol | - | Lelliottia_amnigena_S13_bc13__testmultiplegenomes.RAST.CDS.2352 | -

Genes: Lelliottia_amnigena_S13_bc13__testmultiplegenomes.RAST.CDS.2212, Lelliottia_amnigena_S13_bc13__testmultiplegenomes.RAST.CDS.1553, Lelliottia_amnigena_S13_bc13__testmultiplegenomes.RAST.CDS.4243, Lelliottia_amnigena_S13_bc13__testmultiplegenomes.RAST.CDS.4012, Lelliottia_amnigena_S13_bc13__testmultiplegenomes.RAST.CDS.3203, Lelliottia_amnigena_S13_bc13__testmultiplegenomes.RAST.CDS.3584, Lelliottia_amnigena_S13_bc13__testmultiplegenomes.RAST.CDS.3686, Lelliottia_amnigena_S13_bc13__testmultiplegenomes.RAST.CDS.4473, Lelliottia_amnigena_S13_bc13__testmultiplegenomes.RAST.CDS.954, Lelliottia_amnigena_S13_bc13__testmultiplegenomes.RAST.CDS.1892, Lelliottia_amnigena_S13_bc13__testmultiplegenomes.RAST.CDS.1893, Lelliottia_amnigena_S13_bc13__testmultiplegenomes.RAST.CDS.4857, Lelliottia_amnigena_S13_bc13__testmultiplegenomes.RAST.CDS.4855, Lelliottia_amnigena_S13_bc13__testmultiplegenomes.RAST.CDS.4856, Lelliottia_amnigena_S13_bc13__testmultiplegenomes.RAST.CDS.3089, Lelliottia_amnigena_S13_bc13__testmultiplegenomes.RAST.CDS.54, Lelliottia_amnigena_S13_bc13__testmultiplegenomes.RAST.CDS.3712, Lelliottia_amnigena_S13_bc13__testmultiplegenomes.RAST.CDS.2152, Lelliottia_amnigena_S13_bc13__testmultiplegenomes.RAST.CDS.3202, Lelliottia_amnigena_S13_bc13__testmultiplegenomes.RAST.CDS.4848, Lelliottia_amnigena_S13_bc13__testmultiplegenomes.RAST.CDS.2299, Lelliottia_amnigena_S13_bc13__testmultiplegenomes.RAST.CDS.3224, Lelliottia_amnigena_S13_bc13__testmultiplegenomes.RAST.CDS.3833, Lelliottia_amnigena_S13_bc13__testmultiplegenomes.RAST.CDS.2352, Lelliottia_amnigena_S13_bc13__testmultiplegenomes.RAST.CDS.3711, Lelliottia_amnigena_S13_bc13__testmultiplegenomes.RAST.CDS.4595, Lelliottia_amnigena_S13_bc13__testmultiplegenomes.RAST.CDS.4594, Lelliottia_amnigena_S13_bc13__testmultiplegenomes.RAST.CDS.4040, Lelliottia_amnigena_S13_bc13__testmultiplegenomes.RAST.CDS.3200, Lelliottia_amnigena_S13_bc13__testmultiplegenomes.RAST.CDS.3201

Subsystem: Glycine, serine, alanine, and threonine metabolism